Organism: Rattus norvegicus (translated from human by orthology)
Evidence: text mining, prediction, high-throughput screens or automatic expansion of pathway diagrams; not curated as such by hand

Text-mined or predicted regulation:
- Prkg1 acts on [this gene product] [NetworKIN; PMID 17570479]
- Rps6ka3 acts on [this gene product] [NetworKIN; PMID 17570479]
- A0A0G2JSI8 regulates transcription of [this gene product] [HTRIdb, PAZAR, DoRothEA confidence D; PMID 20610535]
- E2f4 regulates transcription of [this gene product] [HTRIdb, PAZAR, DoRothEA confidence D; PMID 17531812]
- Foxa1 regulates transcription of [this gene product] [ARACNe-GTEx, PAZAR, DoRothEA confidence D; PMID 21572391]
- Transcription factors without a cited paper, each regulates transcription of [this gene product]: A0A8I5ZMQ8, Egr1, Esr1, Fos, Gata2, Gata3, Hnf4a, Prdm14, Tfap2c [PAZAR, DoRothEA confidence D]; Elf5 [ReMap, DoRothEA confidence D]; Ep300 [ENCODE-distal]

Target: Arfgef3
Identifier: D3ZF86